A KEGG organism pathway
Organism: Lactobacillus iners (Prokaryotes > Bacteria > Bacilli > Lactobacillus)
Genes are placed on KEGG's reference pathway by orthology. The organism may not use every step.

## Reactions
- 1-Hydroxymethylnaphthalene => 1-Naphthaldehyde. 1-Hydroxymethylnaphthalene + NAD+ <=> 1-Naphthaldehyde + NADH + H+ (R06917, EC 1.1.1.1). Catalysed by acetaldehyde dehydrogenase / alcohol dehydrogenase: adhE (GYK47_03635).
- (2-Naphthyl)methanol => 2-Naphthaldehyde. (2-Naphthyl)methanol + NAD+ <=> 2-Naphthaldehyde + NADH + H+ (R06927, EC 1.1.1.1). Catalysed by acetaldehyde dehydrogenase / alcohol dehydrogenase: adhE.

The pathway described above: Naphthalene degradation - Lactobacillus iners
KEGG pathway lid00626
Class: Metabolism > Xenobiotics biodegradation and metabolism
